Oxidative phosphorylation in Actinocorallia herbida

Class: Energy metabolism. Proteins placed by automatic annotation (unreviewed entries).

Member: cytochrome-c oxidase (EC 7.1.1.9). Genes: EDD29_1331 (A0A3N1CR83), EDD29_2987 (A0A3N1CVX2)
  4 Fe(II)-[cytochrome c] + O2 + 8 H(+)(in) = 4 Fe(III)-[cytochrome c] + 2 H2O + 4 H(+)(out) [RHEA:11436]
